A KEGG organism pathway
Organism: Clostridium gasigenes (Prokaryotes > Bacteria > Clostridia > Clostridium)
Projected from a reference pathway through KEGG orthologs, so not all of it need apply to this organism.

[Reaction sequence 1 (genes listed for only part of it)]
1. D-Glucose 1-phosphate => UDP-glucose. UTP + D-Glucose 1-phosphate <=> Diphosphate + UDP-glucose (R00289, EC 2.7.7.9). Catalysed by UTP--glucose-1-phosphate uridylyltransferase: galU (J1C67_09695), galU (J1C67_09910).
2. UDP-glucose => Amylose. Reaction R00292. No gene is listed for this step.
3. From the substrate of step 1: D-Glucose 1-phosphate => ADP-glucose. ATP + D-Glucose 1-phosphate <=> Diphosphate + ADP-glucose (R00948, EC 2.7.7.27). Catalysed by glucose-1-phosphate adenylyltransferase: J1C67_06880, glgD (J1C67_06885), J1C67_06955, glgD (J1C67_06960).
4. ADP-glucose => Amylose. ADP-glucose + Amylose <=> ADP + Amylose (R02421, EC 2.4.1.21). Catalysed by starch synthase: glgA (J1C67_06865), glgA (J1C67_06940).
5. Amylose <=> Starch (R02110, EC 2.4.1.18). Catalysed by 1,4-alpha-glucan branching enzyme: glgB (J1C67_06860), glgB (J1C67_06935).

[Reaction sequence 2]
1. Starch => D-Glucose 1-phosphate. Starch + Orthophosphate <=> Amylose + D-Glucose 1-phosphate (R02111, EC 2.4.1.1). Catalysed by glycogen phosphorylase: J1C67_06870, J1C67_06945, J1C67_10350; 4-alpha-glucanotransferase: malQ (J1C67_10345), malQ (J1C67_10360); pullulanase: pulA (J1C67_02310).
2. D-Glucose 1-phosphate <=> D-Glucose 6-phosphate (R08639, EC 5.4.2.2). Catalysed by phosphoglucomutase: J1C67_14290.

[Further reactions]
* D-Glucose 1-phosphate => CDP-glucose. CTP + D-Glucose 1-phosphate <=> Diphosphate + CDP-glucose (R00956, EC 2.7.7.33). Catalysed by glucose-1-phosphate cytidylyltransferase: rfbF (J1C67_11185).
* D-Glucose => D-Glucose 6-phosphate. ATP + D-Glucose <=> ADP + D-Glucose 6-phosphate (R00299, EC 2.7.1.2). Catalysed by glucokinase: J1C67_05980, J1C67_08810.
* beta-D-Glucose 1-phosphate <=> D-Glucose 6-phosphate (R11310, EC 5.4.2.6). Catalysed by beta-phosphoglucomutase: pgmB (J1C67_11845).
* D-Glucose 6-phosphate <=> D-Fructose 6-phosphate (R00771, EC 5.3.1.9). Catalysed by glucose-6-phosphate isomerase: J1C67_04000.
* alpha,alpha'-Trehalose 6-phosphate => D-Glucose + D-Glucose 6-phosphate. H2O + alpha,alpha'-Trehalose 6-phosphate <=> D-Glucose + D-Glucose 6-phosphate (R00837, EC 3.2.1.122, 3.2.1.93). Catalysed by trehalose-6-phosphate hydrolase: treC (J1C67_11360); maltose-6'-phosphate glucosidase: J1C67_01270.
* alpha,alpha-Trehalose => alpha,alpha'-Trehalose 6-phosphate. alpha,alpha-Trehalose + Protein N(pi)-phospho-L-histidine <=> alpha,alpha'-Trehalose 6-phosphate + Protein histidine (R02780, EC 2.7.1.201). Catalysed by sugar PTS system EIIA component: J1C67_06750; trehalose PTS system EIIBC or EIIBCA component: treP (J1C67_11355).
* Cellobiose => D-Glucose. Cellobiose + H2O <=> 2 D-Glucose (R00306, EC 3.2.1.21). Catalysed by beta-glucosidase: J1C67_11850.
* Cellobiose => 6-Phospho-beta-D-glucosyl-(1,4)-D-glucose. Protein N(pi)-phospho-L-histidine + Cellobiose <=> Protein histidine + 6-Phospho-beta-D-glucosyl-(1,4)-D-glucose (R11172, EC 2.7.1.205). Catalysed by cellobiose PTS system EIIA component: J1C67_03725, J1C67_08525; cellobiose PTS system EIIB component: J1C67_03730, J1C67_07955, J1C67_08515; cellobiose PTS system EIIC component: J1C67_03710, J1C67_08520.
* 6-Phospho-beta-D-glucosyl-(1,4)-D-glucose => D-Glucose 6-phosphate + D-Glucose. 6-Phospho-beta-D-glucosyl-(1,4)-D-glucose + H2O <=> D-Glucose + D-Glucose 6-phosphate (R00839, EC 3.2.1.86). Catalysed by 6-phospho-beta-glucosidase: J1C67_05925; 6-phospho-beta-glucosidase: J1C67_08510, J1C67_08530, J1C67_08805, ascB (J1C67_11830).
* Cellodextrin => Cellobiose + D-Glucose. Cellodextrin + (n-2) H2O <=> (n-2) D-Glucose + Cellobiose (R02887, EC 3.2.1.21). Catalysed by beta-glucosidase: J1C67_11850.
* Starch <=> Dextrin + Maltose (R02112, EC 3.2.1.133). Catalysed by cyclomaltodextrinase / maltogenic alpha-amylase / neopullulanase: J1C67_02325, J1C67_06875, J1C67_06950, J1C67_07345.
* Maltose => D-Glucose. Maltose + H2O <=> 2 D-Glucose (R00028, EC 3.2.1.20). Catalysed by alpha-glucosidase: J1C67_02320, J1C67_08335.
* Maltose => Maltose 6'-phosphate. Protein N(pi)-phospho-L-histidine + Maltose <=> Protein histidine + Maltose 6'-phosphate (R04111, EC 2.7.1.208). Catalysed by alpha-glucoside PTS system EIICB component: J1C67_01275; sugar PTS system EIIA component: J1C67_06750; maltose PTS system EIICB or EIICBA component: J1C67_08340.
* Maltose 6'-phosphate => D-Glucose + D-Glucose 6-phosphate. H2O + Maltose 6'-phosphate <=> D-Glucose + D-Glucose 6-phosphate (R00838, EC 3.2.1.122). Catalysed by maltose-6'-phosphate glucosidase: J1C67_01270.
* Maltose 6'-phosphate => Maltose. Maltose 6'-phosphate + H2O <=> Maltose + Orthophosphate (R10486, EC 3.1.3.90). Catalysed by maltose 6'-phosphate phosphatase: J1C67_08345.
* Maltose => D-Glucose + Amylose. Amylose + n D-Glucose <=> n Maltose (R05196, EC 2.4.1.25). Catalysed by 4-alpha-glucanotransferase: malQ.
* Starch <=> Cyclomaltodextrin (R11260, EC 2.4.1.19). Catalysed by cyclomaltodextrin glucanotransferase: J1C67_07335.
* Cyclomaltodextrin => Maltodextrin. Cyclomaltodextrin + H2O <=> Maltodextrin (R03122, EC 3.2.1.54). Catalysed by cyclomaltodextrinase / maltogenic alpha-amylase / neopullulanase: J1C67_02325, J1C67_06875, J1C67_06950, J1C67_07345.
* Maltodextrin => Maltose. Maltodextrin + H2O <=> Maltose (R11262, EC 3.2.1.133). Catalysed by cyclomaltodextrinase / maltogenic alpha-amylase / neopullulanase: J1C67_02325, J1C67_06875, J1C67_06950, J1C67_07345.
* Sucrose => D-Glucose + D-Fructose. Sucrose + H2O <=> D-Fructose + D-Glucose (R00801, EC 3.2.1.20). Catalysed by alpha-glucosidase: J1C67_02320, J1C67_08335.
* D-Fructose => D-Fructose 6-phosphate. ATP + D-Fructose <=> ADP + D-Fructose 6-phosphate (R00760, EC 2.7.1.4). Catalysed by fructokinase: J1C67_16190.
* Sucrose => Sucrose 6-phosphate. Sucrose + Protein N(pi)-phospho-L-histidine <=> Sucrose 6-phosphate + Protein histidine (R00811, EC 2.7.1.211). Catalysed by sucrose PTS system EIIBCA or EIIBC component: J1C67_08865.
* beta-D-Glucoside => D-Glucose. beta-D-Glucoside + H2O <=> D-Glucose + ROH (R03527, EC 3.2.1.21). Catalysed by beta-glucosidase: J1C67_11850.

The pathway described above: Starch and sucrose metabolism - Clostridium gasigenes
KEGG pathway cgas00500
Class: Metabolism > Carbohydrate metabolism

[Modules complete in this genome]
* Glycogen degradation, glycogen => glucose-6P (M00855)
* Glycogen biosynthesis, glucose-1P => glycogen/starch (M00854)
